One subsystem of AGORA2 Actinomyces viscosus C505, a genome-scale metabolic model of Actinomyces viscosus C505, version 2.01: 5 reactions and 7 genes.

- H2O + Stachyose <-> D-Galactose + Raffinose in the cytosol. a-galactosidase (stachyose) (EC 3.2.1.22), encoded by g.2332.peg.1002 or g.2332.peg.189. MetaNetX MNXR35877.
- H2O + Raffinose -> D-Galactose + Sucrose in the cytosol. Raffinose galactohydrolase (EC 3.2.1.22), encoded by g.2332.peg.1002 or g.2332.peg.189. MetaNetX MNXR32322.
- H2O + Sucrose -> D-Fructose + D-glucose in the cytosol. sucrose hydrolyzing enzyme (EC 3.2.1.26), encoded by g.2332.peg.1572. MetaNetX MNXR93687.
- H2O + Raffinose -> D-Fructose + Melibiose in the cytosol. raffinose hydrolyzing enzyme (EC 3.2.1.26), encoded by g.2332.peg.828 or g.2332.peg.391 or g.2332.peg.508 or g.2332.peg.1545. MetaNetX MNXR84097.
- H2O + Melibiose -> D-Galactose + D-glucose in the cytosol. a-galactosidase (melibiose) (EC 3.2.1.22), encoded by g.2332.peg.1002 or g.2332.peg.189. MetaNetX MNXR93706.

Subsystem: Plant polysaccharide degradation